Organism: Origma solitaria. Proteins placed by automatic annotation (unreviewed entries).

Other members. Genes: Phkb (ORISOL_R01655, A0A7K6CTD4), Phka2 (ORISOL_R08118, A0A7K6DBA5), Phka1 (ORISOL_R14494, A0A7K6DDQ5)

Pathway: glycogen metabolism (glycan biosynthesis) in Origma solitaria.
